Organism: Bos taurus
EC: 5.4.99.2
Copies in the complex: 2

## Reactions catalysed
R-Methylmalonyl-CoA => Succinyl-CoA
R-Methylmalonyl-CoA <=> Succinyl-CoA

## Function
Involved in the degradation of several amino acids, odd-chain fatty acids and cholesterol via propionyl-CoA to the tricarboxylic acid cycle.

Enzyme or complex: Methylmalonyl-CoA mutase, mitochondrial (MUT, UniProt Q9GK13)